A KEGG organism pathway
Organism: Enterobacter pasteurii (Prokaryotes > Bacteria > Enterobacteria > Enterobacter)
Derived from the reference map by orthology, which does not show that the pathway is active here.

Reactions
Chloroacetic acid => Glycolate. Chloroacetic acid + H2O <=> Glycolate + Hydrochloric acid (R05287, EC 3.8.1.3). Catalysed by haloacetate dehalogenase: HWQ17_03000.
trans-3-Chloro-2-propene-1-ol => trans-3-Chloroallyl aldehyde. trans-3-Chloro-2-propene-1-ol + NAD+ <=> trans-3-Chloroallyl aldehyde + NADH + H+ (R05233, EC 1.1.1.1). Catalysed by S-(hydroxymethyl)glutathione dehydrogenase / alcohol dehydrogenase: HWQ17_02080; acetaldehyde dehydrogenase / alcohol dehydrogenase: adhE (HWQ17_00465); alcohol dehydrogenase, propanol-preferring: adhP (HWQ17_01495); alcohol dehydrogenase: fucO (HWQ17_13780).
cis-3-Chloro-2-propene-1-ol => cis-3-Chloroallyl aldehyde. cis-3-Chloro-2-propene-1-ol + NAD+ <=> cis-3-Chloroallyl aldehyde + NADH + H+ (R05234, EC 1.1.1.1). Catalysed by S-(hydroxymethyl)glutathione dehydrogenase / alcohol dehydrogenase: HWQ17_02080; acetaldehyde dehydrogenase / alcohol dehydrogenase: adhE; alcohol dehydrogenase, propanol-preferring: adhP; alcohol dehydrogenase: fucO.

The pathway described above: Chloroalkane and chloroalkene degradation - Enterobacter pasteurii
KEGG pathway ept00625
Class: Metabolism > Xenobiotics biodegradation and metabolism
